Organism: Dellaglioa algida DSM 15638. Proteins placed by automatic annotation (unreviewed entries).

Sub-pathway: XMP from IMP
Step 1 of 1: IMP dehydrogenase (EC 1.1.1.205). Genes: guaB (FC66_GL001131, A0A0R1HHI3)
  IMP + NAD(+) + H2O = XMP + NADH + H(+) [RHEA:11708]

Pathway: XMP biosynthesis via de novo pathway (purine metabolism) in Dellaglioa algida DSM 15638.
